Riboflavin/FAD biosynthesis in Geoglobus acetivorans SBH6

Genome GCA_000789255.1 (Euryarchaeota); 7 of 12 orthologous groups present.

- ribA, GTP cyclohydrolase II (COG0807; EC 3.5.4.25): GACE_1682 (AIY90713.1, 390 aa)
- RibD2, 5-amino-6-(5-phosphoribosylamino)uracil reductase (COG1985; EC 1.1.1.193): GACE_1041 (AIY90085.1, 221 aa)
- RibB, 3,4-dihydroxy-2-butanone 4-phosphate synthase (COG0108; EC 4.1.99.12): GACE_0049 (AIY89109.1, 230 aa), GACE_1682 (AIY90713.1, 390 aa)
- RibE, 6,7-dimethyl-8-ribityllumazine synthase (COG0054; EC 2.5.1.78): GACE_1452 (AIY90490.1, 141 aa)
- RibCA, Archaeal riboflavin synthase (COG1731; EC 2.5.1.9): GACE_0641 (AIY89693.1, 153 aa)
- RifK, Archaeal riboflavin kinase (COG1339; EC 2.7.1.161): GACE_0050 (AIY89110.1, 214 aa)
- RibL, FAD synthase (COG0615; EC 2.7.7.2): GACE_0392 (AIY89450.1, 148 aa)
Not found in this genome: gch3 (COG2429), ArfB (COG1402), RibD1 (COG0117), RibC (COG0307), RibF1 (COG0196)
